beta-Alanine metabolism - Natrialba magadii
KEGG pathway nmg00410
Organism: Natrialba magadii (Prokaryotes > Archaea > Methanobacteriota > Natrialba)
Genes are placed on KEGG's reference pathway by orthology. The organism may not use every step.
Class: Metabolism > Metabolism of other amino acids

Reactions:
3-Oxopropanoate => Acetyl-CoA. 3-Oxopropanoate + CoA + NAD+ <=> Acetyl-CoA + CO2 + NADH + H+ (R00705, EC 1.2.1.18, 1.2.1.27). Catalysed by malonate-semialdehyde dehydrogenase (acetylating) / methylmalonate-semialdehyde dehydrogenase: mmsA (Nmag_3750).
3-Oxopropanoate => Acetyl-CoA. 3-Oxopropanoate + CoA + NADP+ <=> Acetyl-CoA + CO2 + NADPH + H+ (R00706, EC 1.2.1.18). Catalysed by malonate-semialdehyde dehydrogenase (acetylating) / methylmalonate-semialdehyde dehydrogenase: mmsA.
beta-Alanine <=> 3-Oxopropanoate. beta-Alanine + 2-Oxoglutarate <=> 3-Oxopropanoate + L-Glutamate (R00908, EC 2.6.1.19, 2.6.1.55). Catalysed by 4-aminobutyrate aminotransferase: Nmag_0810, Nmag_3776; taurine---2-oxoglutarate transaminase: Nmag_2523, Nmag_3751.
beta-Alanine => D-4'-Phosphopantothenate. ATP + (R)-4-Phosphopantoate + beta-Alanine <=> AMP + Diphosphate + D-4'-Phosphopantothenate (R09379, EC 6.3.2.36). Catalysed by 4-phosphopantoate---beta-alanine ligase: Nmag_1075.
L-Aspartate => beta-Alanine. L-Aspartate <=> beta-Alanine + CO2 (R00489, EC 4.1.1.11). Catalysed by tyrosine decarboxylase / aspartate 1-decarboxylase: panD (Nmag_2599).
5,6-Dihydrouracil <=> 3-Ureidopropionate. 5,6-Dihydrouracil + H2O <=> 3-Ureidopropionate (R02269, EC 3.5.2.2). Catalysed by dihydropyrimidinase: pucH (Nmag_3987).
3-Ureidopropionate <=> beta-Alanine. 3-Ureidopropionate + H2O <=> beta-Alanine + CO2 + Ammonia (R00905, EC 3.5.1.6). Catalysed by beta-ureidopropionase / N-carbamoyl-L-amino-acid hydrolase: Nmag_3949, Nmag_3979, Nmag_4001.
3-Aminopropanal => beta-Alanine. 3-Aminopropanal + NAD+ + H2O <=> beta-Alanine + NADH + H+ (R00904, EC 1.2.1.3). Catalysed by aldehyde dehydrogenase (NAD+): Nmag_0807, Nmag_2155, Nmag_2331, Nmag_2465, Nmag_2918, Nmag_3838, Nmag_4055.
4-Aminobutyraldehyde => 4-Aminobutanoate. 4-Aminobutyraldehyde + NAD+ + H2O <=> 4-Aminobutanoate + NADH + H+ (R02549, EC 1.2.1.3). Catalysed by aldehyde dehydrogenase (NAD+): Nmag_0807, Nmag_2155, Nmag_2331, Nmag_2465, Nmag_2918, Nmag_3838, Nmag_4055.
